A KEGG organism pathway
Organism: Vidua macroura (Pin-tailed whydah) (Eukaryotes > Animals > Birds > Passeriformes)
Projected from a reference pathway through KEGG orthologs, so not all of it need apply to this organism.
Only part of this genome's gene assignments is listed here.

[Interactions and regulation (reference wiring, genes placed by orthology)]
LPAR1 is linked to 1-Acyl-sn-glycerol 3-phosphate (relation type not given).
LPAR1 activates GNAI1/GNAI2/GNAI3.
GNAI1/GNAI2/GNAI3 activates KRAS/NRAS.
KRAS/NRAS activates RAF1.
RAF1 activates MAP2K1/MAP2K2.
MAP2K1/MAP2K2 activates MAPK1.
MAPK1 inhibits GJA1 by phosphorylation.
GJA1 binds GJA1.
EGF group (EGF, PDGFA, PDGFD, PDGFC) activates EGFR/PDGFRA/PDGFRB.
EGFR/PDGFRA/PDGFRB activates GRB2 and SRC.
GRB2 activates SOS1/SOS2.
SOS1/SOS2 activates KRAS/NRAS.
SRC activates MAP3K2.
SRC acts indirectly on GJA1.
CSNK1D activates GJA1 by phosphorylation.
GJA1 binds TUBB6 group (TUBB6, TUBB1, TUBB4B, TUBB, 128803380 [TUBB], 128815526 [TUBB]).
ADRB1 is linked to L-Noradrenaline (relation type not given).
ADRB1 activates GNAS.
GNAS activates ADCY1 group (ADCY1, ADCY2, ADCY3, ADCY5, ADCY6, ADCY7, ADCY8, ADCY9).
ADCY1 group is linked to PRKACB via 3',5'-Cyclic AMP.
PRKACB acts indirectly on GJA1.
CDK1 inhibits GJA1 by phosphorylation.
DRD1 is linked to Dopamine (relation type not given).
DRD1 activates GNAS.
DRD2 is linked to Dopamine (relation type not given).
DRD2 activates GNAI1/GNAI2/GNAI3.
GNAI1/GNAI2/GNAI3 inhibits ADCY1 group.
HTR2A/HTR2B/HTR2C is linked to Serotonin (relation type not given).
HTR2A/HTR2B/HTR2C activates GNA11/128821385 [GNAQ].
GNA11/128821385 [GNAQ] activates PLCB1/PLCB4/PLCB2.
PLCB1/PLCB4/PLCB2 is linked to PRKCA/PRKCB via Diacylglycerol.
PLCB1/PLCB4/PLCB2 is linked to ITPR1/ITPR2 via D-myo-Inositol 1,4,5-trisphosphate.
PRKCA/PRKCB acts indirectly on GJA1.
ITPR1/ITPR2 is linked to PRKCA/PRKCB via Calcium cation.
GRM5 is linked to L-Glutamate (relation type not given).
GRM5 activates GNA11/128821385 [GNAQ].
GUCY1A2 group (GUCY1A2, GUCY1A1, GUCY1B1, 128812065 [GUCY1B]) is linked to PRKG1/PRKG2 via 3',5'-Cyclic GMP.
GUCY1A2 group is linked to Nitric oxide (relation type not given).
PRKG1/PRKG2 acts indirectly on GJA1.

[Genes]
CDK1 (128810780): cyclin-dependent kinase 1 [K02087; EC 2.7.11.22, 2.7.11.23]
PRKCA (128816758): classical protein kinase C alpha type [K02677; EC 2.7.11.13]
SOS1 (128804874): son of sevenless [K03099]
SOS2 (128808460): son of sevenless [K03099]
ADRB1 (128810979): adrenergic receptor beta-1 [K04141]
DRD1 (128815003): dopamine receptor D1 [K04144]
DRD2 (128818041): dopamine receptor D2 [K04145]
HTR2A (128804019): 5-hydroxytryptamine receptor 2 [K04157]
HTR2B (128812014): 5-hydroxytryptamine receptor 2 [K04157]
HTR2C (128814476): 5-hydroxytryptamine receptor 2 [K04157]
LPAR1 (128821755): lysophosphatidic acid receptor 1 [K04289]
PRKACB (128811337): protein kinase A [K04345; EC 2.7.11.11]
EGF (128806894): epidermal growth factor [K04357]
PDGFA (128815462): platelet-derived growth factor subunit A [K04359]
EGFR (128812050): epidermal growth factor receptor [K04361; EC 2.7.10.1]
PDGFRA (128806159): platelet-derived growth factor receptor alpha [K04363; EC 2.7.10.1]
GRB2 (128816739): growth factor receptor-bound protein 2 [K04364]
RAF1 (128813901): RAF proto-oncogene serine/threonine-protein kinase [K04366; EC 2.7.11.1]
MAP2K1 (128813326): mitogen-activated protein kinase kinase 1 [K04368; EC 2.7.12.2]
MAP2K2 (128819344): mitogen-activated protein kinase kinase 2 [K04369; EC 2.7.12.2]
MAPK1 (128816202): mitogen-activated protein kinase 1/3 [K04371; EC 2.7.11.24]
MAP3K2 (128809902): mitogen-activated protein kinase kinase kinase 2 [K04420; EC 2.7.11.25]
GRM5 (128804008): metabotropic glutamate receptor 5 [K04604]
GNAI1 (128807395): guanine nucleotide-binding protein G(i) subunit alpha [K04630]
GNAI2 (128813922): guanine nucleotide-binding protein G(i) subunit alpha [K04630]
GNAI3 (128818824): guanine nucleotide-binding protein G(i) subunit alpha [K04630]
GNAS (128815701): guanine nucleotide-binding protein G(s) subunit alpha [K04632]
128821385: guanine nucleotide-binding protein G(q) subunit alpha isoform X1 [K04634]
GNA11 (128819250): guanine nucleotide-binding protein subunit alpha-11 [K04635]
ITPR1 (128813805): inositol 1,4,5-triphosphate receptor type 1 [K04958]
ITPR2 (128807842): inositol 1,4,5-triphosphate receptor type 2 [K04959]
PDGFRB (128814949): platelet-derived growth factor receptor beta [K05089; EC 2.7.10.1]
PDGFD (128803836): platelet derived growth factor C/D [K05450]
PDGFC (128806236): platelet derived growth factor C/D [K05450]
SRC (128815840): tyrosine-protein kinase Src [K05704; EC 2.7.10.2]
PLCB1 (128804471): phosphatidylinositol phospholipase C, beta [K05858; EC 3.1.4.11]
PLCB4 (128804472): phosphatidylinositol phospholipase C, beta [K05858; EC 3.1.4.11]
PLCB2 (128808622): phosphatidylinositol phospholipase C, beta [K05858; EC 3.1.4.11]
GJA1 (128805506): gap junction alpha-1 protein [K07372]
128803380: tubulin beta [K07375]
128815526: tubulin beta [K07375]
TUBB6 (128815712): tubulin beta [K07375]
TUBB1 (128815747): tubulin beta [K07375]
TUBB4B (128817556): tubulin beta [K07375]
TUBB (128821249): tubulin beta [K07375]
PRKG1 (128810643): cGMP-dependent protein kinase 1 [K07376; EC 2.7.11.12]
KRAS (128807384): GTPase KRas [K07827]
NRAS (128818685): GTPase NRas [K07828]
ADCY1 (128805454): adenylate cyclase 1 [K08041; EC 4.6.1.1]
ADCY2 (128804015): adenylate cyclase 2 [K08042; EC 4.6.1.1]
ADCY3 (128802827): adenylate cyclase 3 [K08043; EC 4.6.1.1]
ADCY5 (128810133): adenylate cyclase 5 [K08045; EC 4.6.1.1]
ADCY6 (128822814): adenylate cyclase 6 [K08046; EC 4.6.1.1]
ADCY7 (128812804): adenylate cyclase 7 [K08047; EC 4.6.1.1]
ADCY8 (128815719): adenylate cyclase 8 [K08048; EC 4.6.1.1]
ADCY9 (128815288): adenylate cyclase 9 [K08049; EC 4.6.1.1]
CSNK1D (128817052): casein kinase 1, delta [K08959; EC 2.7.11.1]
GUCY1A2 (128803606): guanylate cyclase soluble subunit alpha [K12318; EC 4.6.1.2]
GUCY1A1 (128806091): guanylate cyclase soluble subunit alpha [K12318; EC 4.6.1.2]
GUCY1B1 (128806100): guanylate cyclase soluble subunit beta [K12319; EC 4.6.1.2]
128812065: guanylate cyclase soluble subunit beta [K12319; EC 4.6.1.2]
PRKG2 (128806207): cGMP-dependent protein kinase 2 [K19477; EC 2.7.11.12]
PRKCB (128815528): classical protein kinase C beta type [K19662; EC 2.7.11.13]

This pathway is Gap junction - Vidua macroura (Pin-tailed whydah).
KEGG pathway vmc04540
Class: Cellular Processes > Cellular community - eukaryotes
